# Arginine biosynthesis - Azospirillum lipoferum
KEGG pathway ali00220
Organism: Azospirillum lipoferum (Prokaryotes > Bacteria > Alphaproteobacteria > Azospirillum)
Projected from a reference pathway through KEGG orthologs, so not all of it need apply to this organism.
Class: Metabolism > Amino acid metabolism

## Ornithine biosynthesis, glutamate => ornithine (module M00028, complete in this genome)
1. L-Glutamate => N-Acetyl-L-glutamate. Acetyl-CoA + L-Glutamate <=> CoA + N-Acetyl-L-glutamate (R00259, EC 2.3.1.1). Catalysed by glutamate N-acetyltransferase / amino-acid N-acetyltransferase: argJ (AZOLI_0220).
2. N-Acetyl-L-glutamate => N-Acetyl-L-glutamate 5-phosphate. ATP + N-Acetyl-L-glutamate <=> ADP + N-Acetyl-L-glutamate 5-phosphate (R02649, EC 2.7.2.8). Catalysed by acetylglutamate kinase: argB (AZOLI_0381).
3. N-Acetyl-L-glutamate 5-phosphate => N-Acetyl-L-glutamate 5-semialdehyde. N-Acetyl-L-glutamate 5-semialdehyde + Orthophosphate + NADP+ <=> N-Acetyl-L-glutamate 5-phosphate + NADPH + H+ (R03443, EC 1.2.1.38). Catalysed by N-acetyl-gamma-glutamyl-phosphate reductase: argC (AZOLI_p10095).
4. N-Acetyl-L-glutamate 5-semialdehyde => N-Acetylornithine. N-Acetylornithine + 2-Oxoglutarate <=> N-Acetyl-L-glutamate 5-semialdehyde + L-Glutamate (R02283, EC 2.6.1.11). Catalysed by acetylornithine/N-succinyldiaminopimelate aminotransferase: argD (AZOLI_0275).
5. N-Acetylornithine => L-Ornithine. N-Acetylornithine + H2O <=> Acetate + L-Ornithine (R00669, EC 3.5.1.16). Catalysed by acetylornithine deacetylase: AZOLI_p10923, AZOLI_p30396. Alternatively: N-Acetylornithine + L-Glutamate <=> L-Ornithine + N-Acetyl-L-glutamate (R02282, EC 2.3.1.35). Catalysed by glutamate N-acetyltransferase / amino-acid N-acetyltransferase: argJ.

## Arginine biosynthesis, ornithine => arginine (module M00844, complete in this genome)
1. Carbamoyl phosphate + L-Ornithine => L-Citrulline. Carbamoyl phosphate + L-Ornithine <=> Orthophosphate + L-Citrulline (R01398, EC 2.1.3.3). Catalysed by ornithine carbamoyltransferase: argF (AZOLI_0274).
2. L-Citrulline + L-Aspartate => N-(L-Arginino)succinate. ATP + L-Citrulline + L-Aspartate <=> AMP + Diphosphate + N-(L-Arginino)succinate (R01954, EC 6.3.4.5). Catalysed by argininosuccinate synthase: argG (AZOLI_2761).
3. N-(L-Arginino)succinate => L-Arginine + Fumarate. N-(L-Arginino)succinate <=> Fumarate + L-Arginine (R01086, EC 4.3.2.1). Catalysed by argininosuccinate lyase: argH (AZOLI_p40218).

## Ornithine-ammonia cycle (module M00978, partly present)
1. Ammonia => L-Glutamine. ATP + L-Glutamate + Ammonia <=> ADP + Orthophosphate + L-Glutamine (R00253, EC 6.3.1.2). Catalysed by glutamine synthetase: glnA (AZOLI_1867), puuA (AZOLI_p30340).
2. L-Glutamine => Carbamoyl phosphate. 2 ATP + L-Glutamine + HCO3- + H2O <=> 2 ADP + Orthophosphate + L-Glutamate + Carbamoyl phosphate (R00575, EC 6.3.5.5). Catalysed by carbamoyl-phosphate synthase large subunit: carB (AZOLI_0141); carbamoyl-phosphate synthase small subunit: carA (AZOLI_0928).
3. Carbamoyl phosphate => L-Citrulline. Reaction R01398 (argF), as in step 1 of module M00844.
4. L-Citrulline => N-(L-Arginino)succinate. Reaction R01954 (argG), as in step 2 of module M00844.
5. N-(L-Arginino)succinate => L-Arginine. Reaction R01086 (argH), as in step 3 of module M00844.
6. L-Arginine => CO2 + Ammonia. Reaction R13308. No gene is listed for this step.

## Further reactions
N-Acetyl-L-citrulline => L-Citrulline. N-Acetyl-L-citrulline + H2O <=> Acetate + L-Citrulline (R09107, EC 3.5.1.16). Catalysed by acetylornithine deacetylase: AZOLI_p10923, AZOLI_p30396.
L-Arginine => L-Ornithine + Urea. L-Arginine + H2O <=> L-Ornithine + Urea (R00551, EC 3.5.3.1). Catalysed by arginase: arcA (AZOLI_p20521).
L-Glutamate <=> Ammonia. L-Glutamate + NAD+ + H2O <=> 2-Oxoglutarate + Ammonia + NADH + H+ (R00243, EC 1.4.1.2). Catalysed by glutamate dehydrogenase: AZOLI_p10045.
L-Glutamine => Ammonia. L-Glutamine + H2O <=> L-Glutamate + Ammonia (R00256, EC 3.5.1.2, 6.3.5.5). Catalysed by carbamoyl-phosphate synthase large subunit: carB; carbamoyl-phosphate synthase small subunit: carA; phosphoribosylformylglycinamidine synthase subunit PurQ / glutaminase: purQ (AZOLI_2348).
Urea => Ammonia + HCO3-. Urea + 2 H2O <=> HCO3- + 2 Ammonia (R13420, EC 3.5.1.5). Catalysed by urease subunit alpha: ureC (AZOLI_2250); urease subunit beta: ureB (AZOLI_2251); urease subunit gamma: ureA (AZOLI_2252).
2-Oxoglutarate => L-Glutamate. L-Aspartate + 2-Oxoglutarate <=> Oxaloacetate + L-Glutamate (R00355, EC 2.6.1.1). Catalysed by aspartate aminotransferase: aatA (AZOLI_2793).

## Modules complete in this genome
Ornithine biosynthesis, glutamate => ornithine (M00028)
Arginine biosynthesis, ornithine => arginine (M00844)
